Glycogen metabolism in Protopolystoma xenopodis

Class: Glycan biosynthesis. Proteins placed by automatic annotation (unreviewed entries).

Other members. Genes: PXEA_LOCUS4302 (A0A3S5A3D9), PXEA_LOCUS20626 (A0A3S5C0B3), PXEA_LOCUS11136 (A0A3S5CL89), PXEA_LOCUS30116 (A0A3S5CP26), PXEA_LOCUS7153 (A0A448WK43), PXEA_LOCUS22820 (A0A448X6P1)
